Protoheme biosynthesis in Nakamurella alba

Class: Porphyrin-containing compound metabolism. Proteins placed by automatic annotation (unreviewed entries).

Member: coproporphyrinogen III oxidase (coproporphyrin-forming) (EC 1.3.3.15). Genes: hemG (GIS00_04230, A0A7K1FIR3)
  coproporphyrinogen III + 3 O2 = coproporphyrin III + 3 H2O2 [RHEA:43436]
Member: coproporphyrin ferrochelatase (EC 4.99.1.9). Genes: cpfC (GIS00_04220, A0A7K1FGB3)
  Fe-coproporphyrin III + 2 H(+) = coproporphyrin III + Fe(2+) [RHEA:49572]
